Organism: Desulfobacula toluolica Tol2, genome GCF_000307105.1 (Thermodesulfobacteriota); 6 of 6 orthologous groups of one pathway present.

- RnfA, Na+-translocating ferredoxin:NAD+ oxidoreductase RNF, RnfA subunit (COG4657; EC 7.2.1.2): TOL2_RS05525 (WP_014956530.1, 191 aa)
- RnfB, Na+-translocating ferredoxin:NAD+ oxidoreductase RNF, RnfB subunit (COG2878; EC 7.2.1.2): TOL2_RS05520 (WP_014956529.1, 696 aa), TOL2_RS06480 (WP_014956711.1, 690 aa)
- RnfC, Na+-translocating ferredoxin:NAD+ oxidoreductase  RNF, RnfC subunit (COG4656; EC 7.2.1.2): TOL2_RS05545 (WP_014956534.1, 420 aa), TOL2_RS06290 (WP_014956676.1, 267 aa), TOL2_RS06995 (WP_014956807.1, 106 aa), TOL2_RS15410 (WP_014958249.1, 316 aa)
- RnfD, Na+-translocating ferredoxin:NAD+ oxidoreductase  RNF, RnfD subunit (COG4658; EC 7.2.1.2): TOL2_RS05540 (WP_014956533.1, 322 aa)
- RnfE, Na+-translocating ferredoxin:NAD+ oxidoreductase  RNF, RnfE subunit (COG4660; EC 7.2.1.2): TOL2_RS05530 (WP_014956531.1, 202 aa)
- RnfG, Na+-translocating ferredoxin:NAD+ oxidoreductase RNF, RnfG subunit (COG4659; EC 7.2.1.2): TOL2_RS05535 (WP_051012283.1, 193 aa)

Pathway or system: Na+-translocating Fd:NADH oxidoreductase.
